Protein lipoylation via endogenous pathway in Propionibacterium freudenreichii subsp. shermanii CIRM-BIA1

Class: Protein modification. Proteins placed by automatic annotation (unreviewed entries).

Sub-pathway: protein N(6)-(lipoyl)lysine from octanoyl-[acyl-carrier-protein]
Step 1 of 2: lipoyl(octanoyl) transferase (EC 2.3.1.181). Genes: lipB (PFREUD_05550, D7GJ10)
  octanoyl-[ACP] + L-lysyl-[protein] = N(6)-octanoyl-L-lysyl-[protein] + holo-[ACP] + H(+) [RHEA:17665]
Step 2 of 2: lipoyl synthase (EC 2.8.1.8). Genes: lipA (PFREUD_05560, D7GJ11)
  [[Fe-S] cluster scaffold protein carrying a second [4Fe-4S](2+) cluster] + N(6)-octanoyl-L-lysyl-[protein] + 2 oxidized [2Fe-2S]-[ferredoxin] + 2 S-adenosyl-L-methionine + 4 H(+) = [[Fe-S] cluster scaffold protein] + N(6)-[(R)-dihydrolipoyl]-L-lysyl-[protein] + 4 Fe(3+) + 2 hydrogen sulfide + 2 5'-deoxyadenosine + 2 L-methionine + 2 reduced [2Fe-2S]-[ferredoxin] [RHEA:16585]
